L-phenylalanine biosynthesis in Peribacillus loiseleuriae

Class: Amino-acid biosynthesis. Proteins placed by automatic annotation (unreviewed entries).

Sub-pathway: phenylpyruvate from prephenate
Step 1 of 1: prephenate dehydratase (EC 4.2.1.51). Genes: pheA (AC625_17410, A0A0K9GWT5)
  prephenate + H(+) = 3-phenylpyruvate + CO2 + H2O [RHEA:21648]
